Organism: Legionella feeleii. Proteins placed by automatic annotation (unreviewed entries).

Sub-pathway: glutaryl-CoA from L-lysine
Step 6 of 6: dihydrolipoyllysine-residue succinyltransferase (EC 2.3.1.61). Genes: sucB (Lfee_0615, A0A0W0U5Z5)
  N(6)-[(R)-dihydrolipoyl]-L-lysyl-[protein] + succinyl-CoA = N(6)-[(R)-S(8)-succinyldihydrolipoyl]-L-lysyl-[protein] + CoA [RHEA:15213]

Pathway: L-lysine degradation via saccharopine pathway (amino-acid degradation) in Legionella feeleii.
